# Sulfur metabolism - Sphingopyxis alaskensis
KEGG pathway sal00920
Organism: Sphingopyxis alaskensis (Prokaryotes > Bacteria > Alphaproteobacteria > Sphingopyxis)
Projected from a reference pathway through KEGG orthologs, so not all of it need apply to this organism.
Class: Metabolism > Energy metabolism

Cysteine biosynthesis, serine => cysteine (module M00021, complete in this genome)
(1) L-Serine => O-Acetyl-L-serine. L-Serine + Acetyl-CoA <=> O-Acetyl-L-serine + CoA (R00586, EC 2.3.1.30). Catalysed by serine O-acetyltransferase: Sala_0528.
(2) O-Acetyl-L-serine + Hydrogen sulfide => L-Cysteine. O-Acetyl-L-serine + Hydrogen sulfide <=> L-Cysteine + Acetate (R00897, EC 2.5.1.47). Catalysed by cysteine synthase: Sala_1045, Sala_1893.

Assimilatory sulfate reduction, sulfate => H2S (module M00176, partly present)
(1) Sulfate <=> Adenylyl sulfate. ATP + Sulfate <=> Diphosphate + Adenylyl sulfate (R00529, EC 2.7.7.4). Catalysed by bifunctional enzyme CysN/CysC: Sala_1526; sulfate adenylyltransferase subunit 2: Sala_1527.
(2) Adenylyl sulfate => 3'-Phosphoadenylyl sulfate. ATP + Adenylyl sulfate <=> ADP + 3'-Phosphoadenylyl sulfate (R00509, EC 2.7.1.25). Catalysed by bifunctional enzyme CysN/CysC: Sala_1526.
(3) 3'-Phosphoadenylyl sulfate => Sulfite. Thioredoxin + 3'-Phosphoadenylyl sulfate <=> Thioredoxin disulfide + Sulfite + Adenosine 3',5'-bisphosphate (R02021, EC 1.8.4.8). Catalysed by phosphoadenosine phosphosulfate reductase: Sala_0768.
(4) Sulfite <=> Hydrogen sulfide. Hydrogen sulfide + 3 NADP+ + 3 H2O <=> Sulfite + 3 NADPH + 3 H+ (R00858, EC 1.8.1.2). Catalysed by sulfite reductase (NADPH) hemoprotein beta-component: Sala_0770.

Further reactions
3-(Methylthio)propanoyl-CoA => 3-(Methylthio)acryloyl-CoA. 3-(Methylthio)propanoyl-CoA + Acceptor <=> 3-(Methylthio)acryloyl-CoA + Reduced acceptor (R11130, EC 1.3.99.41). Catalysed by 3-(methylsulfanyl)propanoyl-CoA dehydrogenase: Sala_1770, Sala_1537.
3'-Phosphoadenylyl sulfate => Adenylyl sulfate. 3'-Phosphoadenylyl sulfate + H2O <=> Adenylyl sulfate + Orthophosphate (R00508, EC 3.1.3.7). Catalysed by 3'(2'), 5'-bisphosphate nucleotidase: Sala_1525.
O-Succinyl-L-homoserine + Hydrogen sulfide => Succinate + L-Homocysteine. O-Succinyl-L-homoserine + Hydrogen sulfide <=> L-Homocysteine + Succinate (R01288, EC 2.5.1.-). Catalysed by O-succinylhomoserine sulfhydrylase: Sala_1086.
Thiosulfate => Sulfite. Thiosulfate + Cyanide ion <=> Sulfite + Thiocyanate (R01931, EC 2.8.1.1). Catalysed by thiosulfate/3-mercaptopyruvate sulfurtransferase: Sala_3061.
L-Homoserine => O-Succinyl-L-homoserine. Succinyl-CoA + L-Homoserine <=> CoA + O-Succinyl-L-homoserine (R01777, EC 2.3.1.46). Catalysed by homoserine O-acetyltransferase/O-succinyltransferase: Sala_2886.
Alkanesulfonate => Sulfite. Alkanesulfonate + Reduced FMN + Oxygen <=> Aldehyde + FMN + Sulfite + H2O (R07210, EC 1.14.14.5). Catalysed by FMN reductase: Sala_1658.
Methanesulfonic acid => Sulfite. Methanesulfonic acid + Reduced FMN + Oxygen <=> FMN + Sulfite + H2O + Formaldehyde (R10206, EC 1.14.14.34, 1.14.14.5). Catalysed by FMN reductase: Sala_1658.

Modules complete in this genome
Cysteine biosynthesis, serine => cysteine (M00021)
